UMP biosynthesis via salvage pathway in Komagataeibacter sucrofermentans

Class: Pyrimidine metabolism. Proteins placed by automatic annotation (unreviewed entries).

Sub-pathway: UMP from uracil
Step 1 of 1: uracil phosphoribosyltransferase (EC 2.4.2.9). Genes: upp (CFR77_02595, A0A318R476)
  UMP + diphosphate = 5-phospho-alpha-D-ribose 1-diphosphate + uracil [RHEA:13017]
